One subsystem of KBase model GCF_000017225.1, a genome-scale metabolic model of Methanococcus maripaludis C7: 6 reactions and 4 genes.
The model file names no subsystems; reactions are grouped by the subsystem or pathway that their identifiers have in BiGG, VMH, KEGG or MetaCyc, so a group may be only a fragment of its pathway.

reaction | equation | compartment | EC | gene rule | PMID
ATP:4-amino-5-hydroxymethyl-2-methylpyrimidine 5-phosphotransferase | ATP + Toxopyrimidine <=> ADP + H+ + 4-Amino-5-phosphomethyl-2-methylpyrimidine | cytosol | 2.7.1.49 | MMARC7_RS04620 | -
ATP:4-amino-2-methyl-5-phosphomethylpyrimidine phosphotransferase | ATP + H+ + 4-Amino-5-phosphomethyl-2-methylpyrimidine <=> ADP + 4-Amino-2-methyl-5-diphosphomethylpyrimidine | cytosol | 2.7.4.7 | MMARC7_RS04620 | -
2-methyl-4-amino-5-hydroxymethylpyrimidine-diphosphate:4-methyl-5-(2-phosphoethyl)-thiazole 2-methyl-4-aminopyridine-5-methenyltransferase | 4-Methyl-5--2-phosphoethyl-thiazole + 4-Amino-2-methyl-5-diphosphomethylpyrimidine <=> PPi + Thiamine phosphate | cytosol | 2.5.1.3 | MMARC7_RS04620 or MMARC7_RS01975 | -
ATP:thiamin-phosphate phosphotransferase | ATP + H+ + Thiamine phosphate <=> ADP + TPP | cytosol | 2.7.4.16 | MMARC7_RS01905 | -
ATP:4-methyl-5-(2-hydroxyethyl)-thiazole 2-phosphotransferase | ATP + 4-Methyl-5--2-hydroxyethyl-thiazole <=> ADP + H+ + 4-Methyl-5--2-phosphoethyl-thiazole | cytosol | 2.7.1.50 | MMARC7_RS01970 | -
1-Deoxy-D-xylulose-5-phosphate pyruvate-lyase (carboxylating) | Pyruvate + H+ + Glyceraldehyde3-phosphate => CO2 + 1-deoxy-D-xylulose5-phosphate | cytosol | 2.2.1.7 | - | -

Subsystem: Thiamine metabolism